Organism: Galdieria sulphuraria
Source: MapMan bin assignment (Mercator4 X4, Ensembl Plants 39)

Genes assigned to this bin (1):
- Gasu_04730 (60S ribosomal protein L30e)

MapMan bin: Protein biosynthesis > cytosolic ribosome > large subunit (LSU) > LSU proteome component > RPL30 component
Identifier: 17.1.1.1.31
Parent bin: Protein biosynthesis > cytosolic ribosome > large subunit (LSU) > LSU proteome component
